# Acarbose and validamycin biosynthesis - Enterococcus sp. SB12
KEGG pathway enq00525
Organism: Enterococcus sp. SB12 (Prokaryotes > Bacteria > Bacilli > Enterococcus)
The steps and any description are KEGG's general ones. This genome's genes are matched to them by orthology.
Only part of this genome's gene assignments is listed here.
Class: Metabolism > Biosynthesis of other secondary metabolites

Reactions:
D-Glucose 1-phosphate => dTDP-glucose. dTTP + D-Glucose 1-phosphate <=> Diphosphate + dTDP-glucose (R02328, EC 2.7.7.24). Catalysed by glucose-1-phosphate thymidylyltransferase: rfbA (RBL01_008825).
dTDP-glucose => dTDP-4-oxo-6-deoxy-D-glucose. dTDP-glucose <=> dTDP-4-oxo-6-deoxy-D-glucose + H2O (R06513, EC 4.2.1.46). Catalysed by dTDP-glucose 4,6-dehydratase: rfbB (RBL01_008815).
